Phosphatidylglycerol biosynthesis in Phytopseudomonas daroniae

Class: Phospholipid metabolism. Proteins placed by automatic annotation (unreviewed entries).

Sub-pathway: phosphatidylglycerol from CDP-diacylglycerol
Step 2 of 2: phosphatidylglycerophosphatase (EC 3.1.3.27). Genes: DNK06_24585 (A0A4Q9QH65)
  a 1,2-diacyl-sn-glycero-3-phospho-(1'-sn-glycero-3'-phosphate) + H2O = a 1,2-diacyl-sn-glycero-3-phospho-(1'-sn-glycerol) + phosphate [RHEA:33751]
